L-arginine biosynthesis in Rhodopirellula maiorica SM1

Class: Amino-acid biosynthesis. Proteins placed by automatic annotation (unreviewed entries).

Sub-pathway: N(2)-acetyl-L-ornithine from L-glutamate
Step 1 of 4: amino-acid N-acetyltransferase (EC 2.3.1.1); glutamate N-acetyltransferase (EC 2.3.1.35). Genes: argJ (RMSM_04387, M5RH43)
  L-glutamate + acetyl-CoA = N-acetyl-L-glutamate + CoA + H(+) [RHEA:24292]
  N(2)-acetyl-L-ornithine + L-glutamate = N-acetyl-L-glutamate + L-ornithine [RHEA:15349]
Step 2 of 4: acetylglutamate kinase (EC 2.7.2.8). Genes: argB (RMSM_05593, M5RU27)
  N-acetyl-L-glutamate + ATP = N-acetyl-L-glutamyl 5-phosphate + ADP [RHEA:14629]

Sub-pathway: carbamoyl phosphate from bicarbonate
Step 1 of 1: carbamoyl-phosphate synthase (glutamine-hydrolyzing) (EC 6.3.5.5); carbamoyl-phosphate synthase (ammonia) (EC 6.3.4.16). Genes: carB (RMSM_03052, M5RL13)
  hydrogencarbonate + L-glutamine + 2 ATP + H2O = carbamoyl phosphate + L-glutamate + 2 ADP + phosphate + 2 H(+) [RHEA:18633]
  hydrogencarbonate + NH4(+) + 2 ATP = carbamoyl phosphate + 2 ADP + phosphate + 2 H(+) [RHEA:18029]

Sub-pathway: L-arginine from L-ornithine and carbamoyl phosphate
Step 2 of 3: argininosuccinate synthase (EC 6.3.4.5). Genes: argG (RMSM_02926, M5RLD1)
  L-citrulline + L-aspartate + ATP = 2-(N(omega)-L-arginino)succinate + AMP + diphosphate + H(+) [RHEA:10932]
Step 3 of 3: argininosuccinate lyase (EC 4.3.2.1). Genes: RMSM_05893 (M5RT91)
  2-(N(omega)-L-arginino)succinate = fumarate + L-arginine [RHEA:24020]
